A KEGG organism pathway
Organism: Malassezia sympodialis (Eukaryotes > Fungi > Basidiomycetes > Malasseziomycetes)
The steps and any description are KEGG's general ones. This genome's genes are matched to them by orthology.

Genes
  MSY001_2557: uncharacterized protein [K03469; EC 3.1.26.4]
  MSY001_0404: uncharacterized protein [K07466]
  MSY001_0531: uncharacterized protein [K04802]
  MSY001_0645: uncharacterized protein [K10742; EC 5.6.2.3, 3.1.-.-]
  MSY001_0542: uncharacterized protein [K04799; EC 3.1.-.-]
  MSY001_2419: uncharacterized protein [K10747; EC 6.5.1.1, 6.5.1.6, 6.5.1.7]
  MSY001_2926: uncharacterized protein [K02320; EC 2.7.7.7]
  MSY001_0586: uncharacterized protein [K02321]
  MSY001_0407: uncharacterized protein [K02684; EC 2.7.7.102]
  MSY001_0519: uncharacterized protein [K02685]
  MSY001_2192: uncharacterized protein [K02327; EC 2.7.7.7]
  MSY001_1419: uncharacterized protein [K02328]
  MSY001_2395: uncharacterized protein [K03505]
  MSY001_1499: uncharacterized protein [K02324; EC 2.7.7.7]
  MSY001_2599: uncharacterized protein [K02325; EC 2.7.7.7]
  MSY001_1490: uncharacterized protein [K02540; EC 5.6.2.3]
  MSY001_2698: uncharacterized protein [K02541; EC 5.6.2.3]
  MSY001_0202: uncharacterized protein [K02212; EC 5.6.2.3]
  MSY001_1873: uncharacterized protein [K02209; EC 5.6.2.3]
  MSY001_1185: uncharacterized protein [K02542; EC 5.6.2.3]
  MSY001_1211: uncharacterized protein [K02210; EC 5.6.2.3]
  MSY001_1893: uncharacterized protein [K10739]
  MSY001_2270: uncharacterized protein [K10754]
  MSY001_0952: uncharacterized protein [K10755]
  MSY001_1969: uncharacterized protein [K10755]
  MSY001_1377: uncharacterized protein [K10756]
  MSY001_2966: uncharacterized protein [K10756]
  MSY001_3178: uncharacterized protein [K10743; EC 3.1.26.4]

The pathway described above: DNA replication - Malassezia sympodialis
KEGG pathway msym03030
Class: Genetic Information Processing > Replication and repair
